Cellulomonas fengjieae zg-ZUI188
================================

Carbohydrate-active enzymes of this genome, by CAZy family (locus or protein name [GenBank protein]).
Taxonomy ID: 2819978
Lineage: cellular organisms; Bacteria; Bacillati; Actinomycetota; Actinomycetes; Micrococcales; Cellulomonadaceae; Cellulomonas
Glycoside Hydrolases (GH) in 113 proteins; GlycosylTransferases (GT) in 51 proteins; Polysaccharide Lyases (PL) in 7 proteins; Carbohydrate Esterases (CE) in 6 proteins; Auxiliary Activitys (AA) in 1 proteins; Carbohydrate-Binding Modules (CBM) in 57 proteins

GH1 (1): KG102_04030 [QVI66770.1]
GH2 (2): KG102_04105 [QVI66780.1]; KG102_18015 [QVI68057.1]
GH3 (7): KG102_12515 [QVI64966.1]; KG102_04430 [QVI66841.1]; KG102_18280 [QVI65990.1]; KG102_15075 [QVI65410.1]; KG102_12530 [QVI64968.1]; KG102_01275 [QVI66284.1]; KG102_17820 [QVI65903.1]
GH5 (2): KG102_18215 [QVI65978.1]; KG102_10765 [QVI64666.1]
GH5+CBM2 (2): KG102_14195 [QVI65258.1]; KG102_08940 [QVI67659.1]
GH5+CBM46 (1): KG102_16685 [QVI65700.1]
GH6+CBM2 (1): KG102_08945 [QVI67660.1]
GH9 (1): KG102_16665 [QVI65696.1]
GH9+CBM2 (1): KG102_16265 [QVI65627.1]
GH9+CBM3+CBM2 (1): KG102_00115 [QVI66082.1]
GH10 (2): KG102_07625 [QVI67424.1]; KG102_18340 [QVI66001.1]
GH10+CBM13 (1): KG102_18325 [QVI65999.1]
GH10+CBM2 (2): KG102_12205 [QVI64913.1]; KG102_09800 [QVI64494.1]
GH10+CBM2+GH62 (1): KG102_09815 [QVI64496.1]
GH11+CBM2 (1): KG102_16695 [QVI65702.1]
GH13 (10): KG102_04140 (TreS) [QVI66787.1]; KG102_14335 [QVI65282.1]; KG102_11045 [QVI67910.1]; KG102_00655 [QVI66178.1]; KG102_11040 [QVI64714.1]; KG102_09905 (TreY) [QVI64511.1]; KG102_04145 [QVI67801.1]; KG102_11015 [QVI64709.1]; KG102_01140 [QVI66262.1]; KG102_04475 [QVI66849.1]
GH13+CBM48+GH13 (1): KG102_12825 (PulA) [QVI65018.1]
GH15 (2): KG102_08460 [QVI67572.1]; KG102_02080 [QVI66419.1]
GH16 (1): KG102_18210 [QVI65977.1]
GH16+CBM13 (1): KG102_09760 [QVI64488.1]
GH20 (1): KG102_02900 [QVI66569.1]
GH25 (1): KG102_14570 [QVI67996.1]
GH26 (1): KG102_08040 [QVI67496.1]
GH26+CBM23 (1): KG102_14025 [QVI65230.1]
GH27 (1): KG102_17995 [QVI65937.1]
GH27+CBM13 (1): KG102_09755 [QVI64487.1]
GH30+CBM13 (1): KG102_18050 [QVI65946.1]
GH31 (3): KG102_11420 [QVI64775.1]; KG102_12495 (YicI) [QVI64962.1]; KG102_03760 [QVI66725.1]
GH35 (2): KG102_18000 [QVI65938.1]; KG102_18025 [QVI65941.1]
GH36 (1): KG102_04110 [QVI66781.1]
GH39 (2): KG102_15055 [QVI65406.1]; KG102_06045 [QVI67141.1]
GH42 (4): KG102_14635 [QVI65334.1]; KG102_18220 [QVI65979.1]; KG102_15225 [QVI65439.1]; KG102_01585 [QVI66336.1]
GH43 (5): KG102_13895 [QVI65208.1]; KG102_13920 [QVI67978.1]; KG102_15550 [QVI65496.1]; KG102_18100 [QVI65956.1]; KG102_18005 [QVI65939.1]
GH43+CBM13 (1): KG102_05255 [QVI66996.1]
GH43+CBM6+CBM13 (1): KG102_09750 [QVI67884.1]
GH43+CBM91 (4): KG102_04435 [QVI66842.1]; KG102_12490 [QVI64961.1]; KG102_06055 [QVI67143.1]; KG102_12520 [QVI64967.1]
GH48+CBM2 (1): KG102_15595 [QVI65504.1]
GH51 (5): KG102_15555 [QVI65497.1]; KG102_13900 [QVI65209.1]; KG102_14970 [QVI65393.1]; KG102_15285 [QVI65451.1]; KG102_06060 [QVI67144.1]
GH55 (1): KG102_17635 [QVI65867.1]
GH64+CBM13 (1): KG102_15095 [QVI65414.1]
GH65 (1): KG102_18285 [QVI65991.1]
GH67 (1): KG102_15040 [QVI68005.1]
GH77 (1): KG102_05885 (MalQ) [QVI67109.1]
GH81 (1): KG102_09835 [QVI64500.1]
GH81+CBM6 (1): KG102_09830 [QVI64499.1]
GH92 (1): KG102_00575 (fragment) [QVI66164.1]
GH94 (1): KG102_17055 [QVI65761.1]
GH95 (1): KG102_12415 [QVI64949.1]
GH120 (2): KG102_06100 [QVI67151.1]; KG102_15545 [QVI65495.1]
GH127 (1): KG102_01940 [QVI66393.1]
GH146 (1): KG102_08820 [QVI67638.1]
GH146+CBM13+CBMnc (1): KG102_06720 [QVI67258.1]
GH154 (1): KG102_14055 [QVI65235.1]
GH184 (1): KG102_03545 [QVI66686.1]
GHnc (1): KG102_01110 [QVI66257.1]
GT2 (16): KG102_08765 [QVI67627.1]; KG102_00915 [QVI67737.1]; KG102_08030 [QVI67494.1]; KG102_08045 [QVI67497.1]; KG102_09845 [QVI64502.1]; KG102_08205 [QVI67525.1]; KG102_11845 [QVI64846.1]; KG102_03060 [QVI66598.1]; KG102_11935 [QVI64863.1]; KG102_11890 [QVI64854.1]; KG102_11965 [QVI64869.1]; KG102_11955 [QVI64867.1]; KG102_11855 [QVI64848.1]; KG102_00890 [QVI66221.1]; KG102_03050 [QVI66596.1]; KG102_09080 [QVI67685.1]
GT2+GTnc (1): KG102_11905 [QVI64857.1]
GT4 (19): KG102_12015 [QVI64879.1]; KG102_11920 [QVI64860.1]; KG102_03040 [QVI66594.1]; KG102_13040 [QVI65054.1]; KG102_11960 [QVI64868.1]; KG102_09600 [QVI67882.1]; KG102_11940 [QVI64864.1]; KG102_11915 [QVI64859.1]; KG102_11985 [QVI64873.1]; KG102_03070 [QVI67780.1]; KG102_01855 [QVI67766.1]; KG102_00570 [QVI66163.1]; KG102_11990 [QVI64874.1]; KG102_11930 [QVI64862.1]; KG102_08190 [QVI67522.1]; KG102_11950 [QVI64866.1]; KG102_03090 [QVI66603.1]; KG102_03075 [QVI66600.1]; KG102_07580 (GlgA) [QVI67844.1]
GT9 (2): KG102_08170 [QVI67855.1]; KG102_08200 [QVI67524.1]
GT20 (1): KG102_01995 [QVI67767.1]
GT28 (1): KG102_07100 (MurG) [QVI67331.1]
GT35 (1): KG102_01215 [QVI66273.1]
GT39 (1): KG102_02905 [QVI66570.1]
GT51 (2): KG102_18550 [QVI66041.1]; KG102_15525 [QVI65493.1]
GT94 (1): KG102_03055 [QVI66597.1]
GT119 (2): KG102_07095 (FtsW) [QVI67330.1]; KG102_00175 [QVI66093.1]
GTnc (3): KG102_08195 [QVI67523.1]; KG102_09785 [QVI64491.1]; KG102_01150 [QVI67745.1]
PL1 (2): KG102_00230 [QVI66103.1]; KG102_10725 [QVI64659.1]
PL11 (2): KG102_15765 [QVI65536.1]; KG102_15320 [QVI65457.1]
PL33 (1): KG102_14065 [QVI65236.1]
CE1+CBM2 (1): KG102_12805 [QVI65015.1]
CE7 (1): KG102_03220 [QVI66626.1]
CE9 (1): KG102_04020 [QVI66768.1]
CE14 (2): KG102_03505 (MshB) [QVI66678.1]; KG102_03295 (McA) [QVI67784.1]
CEnc+CBM2 (1): KG102_16485 [QVI65666.1]
AA10+CBM2 (1): KG102_17745 [QVI65888.1]
CBM2 (1): KG102_03740 [QVI66721.1]
CBM2+GH18 (1): KG102_14350 [QVI65285.1]
CBM2+GH5 (2): KG102_16355 [QVI65641.1]; KG102_16440 [QVI65658.1]
CBM2+GH5+CBM46 (1): KG102_18380 [QVI66009.1]
CBM2+GH6 (1): KG102_14750 [QVI65353.1]
CBM2+PL11 (1): KG102_12410 [QVI64948.1]
CBM4+CBM4+GH9 (1): KG102_06675 [QVI67835.1]
CBM13 (1): KG102_06310 [QVI67187.1]
CBM13+GH43 (1): KG102_03180 [QVI66618.1]
CBM13+GH43+CBM91 (1): KG102_18320 [QVI65998.1]
CBM13+GH62 (1): KG102_18330 [QVI68060.1]
CBM13+PL3 (1): KG102_16510 [QVI68028.1]
CBM32+CBM11+CBM11+GH3 (1): KG102_01850 [QVI66377.1]
CBM48+GH13 (4): KG102_04095 (GlgB) [QVI66778.1]; KG102_09900 (GlgX) [QVI64510.1]; KG102_09910 (TreZ) [QVI64512.1]; KG102_04160 (GlgX) [QVI66790.1]
CBM50 (1): KG102_11725 [QVI64824.1]
CBM50+CBM50+CBM50+GH23 (1): KG102_10250 [QVI64574.1]
CBM61+GH53 (1): KG102_01580 [QVI66335.1]
CBM91+GH51 (1): KG102_14600 [QVI65327.1]